Organism: Streptomyces avermitilis MA-4680 = NBRC 14893. Proteins placed by automatic annotation (unreviewed entries).

Sub-pathway: L-serine from 3-phospho-D-glycerate
Step 1 of 3: phosphoglycerate dehydrogenase (EC 1.1.1.95); 2-oxoglutarate reductase (EC 1.1.1.399). Genes: serA (SAVERM_2730, Q82JM4)
  (2R)-3-phosphoglycerate + NAD(+) = 3-phosphooxypyruvate + NADH + H(+) [RHEA:12641]
  (R)-2-hydroxyglutarate + NAD(+) = 2-oxoglutarate + NADH + H(+) [RHEA:49612]
Step 2 of 3: phosphoserine transaminase (EC 2.6.1.52). Genes: serC (SAVERM_3883, Q82GL4)
  O-phospho-L-serine + 2-oxoglutarate = 3-phosphooxypyruvate + L-glutamate [RHEA:14329]
  4-(phosphooxy)-L-threonine + 2-oxoglutarate = (R)-3-hydroxy-2-oxo-4-phosphooxybutanoate + L-glutamate [RHEA:16573]
Step 3 of 3: phosphoserine phosphatase (EC 3.1.3.3). Genes: serB2 (SAVERM_6470, Q829E1)
  O-phospho-D-serine + H2O = D-serine + phosphate [RHEA:24873]
  O-phospho-L-serine + H2O = L-serine + phosphate [RHEA:21208]

Pathway: L-serine biosynthesis (amino-acid biosynthesis) in Streptomyces avermitilis MA-4680 = NBRC 14893.
